Bacillus sp. 275

Carbohydrate-active enzymes of this genome, by CAZy family (locus or protein name [GenBank protein]).
Taxonomy ID: 1941347
Lineage: cellular organisms; Bacteria; Bacillati; Bacillota; Bacilli; Caryophanales; Bacillaceae; Bacillus; unclassified Bacillus (in: firmicutes)
Glycoside Hydrolases (GH) in 43 proteins; GlycosylTransferases (GT) in 42 proteins; Polysaccharide Lyases (PL) in 3 proteins; Carbohydrate Esterases (CE) in 8 proteins; Auxiliary Activitys (AA) in 1 proteins; Carbohydrate-Binding Modules (CBM) in 19 proteins

GH1 (5): BZ167_10880 [AQP96452.1]; BZ167_19345 [AQP98009.1]; BZ167_10630 (fragment) [AQP96406.1]; BZ167_07920 [AQP95939.1]; BZ167_03425 [AQP95135.1]
GH3 (1): BZ167_08680 [AQP96080.1]
GH4 (3): BZ167_05505 [AQP95497.1]; BZ167_10955 [AQP96465.1]; BZ167_15350 [AQP97260.1]
GH5+CBM3 (1): BZ167_00180 [AQP94520.1]
GH11 (1): BZ167_11940 [AQP96650.1]
GH13 (3): BZ167_14750 [AQP97176.1]; BZ167_08175 [AQP95989.1]; BZ167_05690 [AQP95533.1]
GH13+CBM26 (1): BZ167_08085 [AQP95972.1]
GH16 (1): BZ167_10735 [AQP96424.1]
GH18 (1): BZ167_02570 [AQP94971.1]
GH23 (3): BZ167_19600 [AQP98058.1]; BZ167_03800 [AQP95199.1]; BZ167_07035 [AQP95776.1]
GH26 (1): BZ167_10865 [AQP96449.1]
GH30 (2): BZ167_19355 [AQP98011.1]; BZ167_00160 [AQP94516.1]
GH32 (3): BZ167_09975 [AQP96287.1]; BZ167_11195 [AQP96508.1]; BZ167_12930 [AQP96839.1]
GH43 (2): BZ167_10610 [AQP96402.1]; BZ167_16050 [AQP97388.1]
GH43+CBM6 (1): BZ167_00155 [AQP94515.1]
GH43+CBM91 (1): BZ167_00600 [AQP94597.1]
GH46 (1): BZ167_14030 [AQP97044.1]
GH51 (2): BZ167_16200 [AQP97416.1]; BZ167_16095 [AQP97396.1]
GH53 (1): BZ167_03455 [AQP95141.1]
GH68 (1): BZ167_09980 [AQP96288.1]
GH73 (3): BZ167_12360 [AQP96728.1]; BZ167_20005 [AQP98133.1]; BZ167_14870 [AQP97196.1]
GH126 (1): BZ167_07460 [AQP95851.1]
GH171 (1): BZ167_08685 [AQP96081.1]
GHnc (1): BZ167_05490 [AQP95494.1]
GT1 (3): BZ167_03355 [AQP95122.1]; BZ167_19445 [AQP98029.1]; BZ167_06630 [AQP95702.1]
GT2 (15): BZ167_07445 [AQP95848.1]; BZ167_11225 [AQP98236.1]; BZ167_08445 [AQP96040.1]; BZ167_11255 [AQP96518.1]; BZ167_12460 [AQP96748.1]; BZ167_13040 [AQP96857.1]; BZ167_13055 [AQP96860.1]; BZ167_02870 [AQP95028.1]; BZ167_12335 [AQP98242.1]; BZ167_13065 [AQP96862.1]; BZ167_05855 [AQP95564.1]; BZ167_19230 [AQP97988.1]; BZ167_03000 [AQP95053.1]; BZ167_05335 [AQP95465.1]; BZ167_05890 [AQP95570.1]
GT4 (8): BZ167_12465 [AQP96749.1]; BZ167_12380 [AQP96732.1]; BZ167_13035 [AQP96856.1]; BZ167_12440 [AQP96744.1]; BZ167_18805 [AQP97908.1]; BZ167_13045 [AQP96858.1]; BZ167_10045 [AQP96298.1]; BZ167_10030 [AQP96295.1]
GT8 (1): BZ167_11010 [AQP96475.1]
GT26 (1): BZ167_12370 [AQP96730.1]
GT28 (2): BZ167_01795 [AQP94827.1]; BZ167_19095 [AQP97961.1]
GT51 (4): BZ167_14615 [AQP98264.1]; BZ167_11500 [AQP96566.1]; BZ167_18885 [AQP97924.1]; BZ167_04435 [AQP95318.1]
GT119 (4): BZ167_11160 [AQP96501.1]; BZ167_01800 [AQP94828.1]; BZ167_11990 [AQP96659.1]; BZ167_01980 [AQP94862.1]
GT122 (1): BZ167_13050 [AQP96859.1]
GTnc (3): BZ167_05895 [AQP95571.1]; BZ167_05885 [AQP98191.1]; BZ167_11285 [AQP96524.1]
PL1 (2): BZ167_05805 [AQP95555.1]; BZ167_10645 [AQP96409.1]
PL9 (1): BZ167_12620 [AQP96779.1]
CE4 (5): BZ167_08800 [AQP96091.1]; BZ167_04680 [AQP95364.1]; BZ167_01055 [AQP94684.1]; BZ167_05585 [AQP95513.1]; BZ167_17085 [AQP97579.1]
CE7 (1): BZ167_08015 [AQP95958.1]
CE9 (1): BZ167_12720 [AQP96799.1]
CE14 (1): BZ167_18800 [AQP97907.1]
AA10 (1): BZ167_00510 [AQP94581.1]
CBM50 (9): BZ167_03240 [AQP95101.1]; BZ167_02575 [AQP94972.1]; BZ167_02580 [AQP94973.1]; BZ167_16565 [AQP97483.1]; BZ167_02440 [AQP94947.1]; BZ167_18535 [AQP97856.1]; BZ167_03105 [AQP95074.1]; BZ167_16425 [AQP97456.1]; BZ167_03040 [AQP95061.1]
CBM50+CBM50 (2): BZ167_04780 [AQP95382.1]; BZ167_19570 [AQP98053.1]
CBM50+CBM50+CBM50+CBM50 (1): BZ167_19450 [AQP98030.1]
CBM50+CBM50+CBM50+CBM50+CBM50 (1): BZ167_04810 [AQP95388.1]
CBM50+CBM50+GH18 (2): BZ167_09635 [AQP96230.1]; BZ167_02820 [AQP95018.1]